EMBL GEMs Anoxybacillus tepidamans PS2: Nucleotides and nucleic acids
Organism: Anoxybacillus tepidamans PS2
9 reactions and 7 genes.
The model file names no subsystems; reactions are grouped by the subsystem or pathway that their identifiers have in BiGG, VMH, KEGG or MetaCyc, so a group may be only a fragment of its pathway.

1. Deoxycytidine kinase, EC 2.7.1.145, 2.7.1.213, 2.7.1.74
   ATP + Deoxycytidine → ADP + DCMP + H+  (cytosol)
   Genes: WP_027410566.1

2. Deoxyinosine kinase
   ATP + Deoxyinosine → ADP + DIMP  (cytosol)
   Genes: WP_027410567.1

3. NAD kinase  GTP, EC 2.7.1.23
   GTP + NAD+ → GDP + H+ + NADP+  (cytosol)
   Genes: WP_027408908.1

4. NAD kinase  dATP, EC 2.7.1.23
   DATP + NAD+ → DADP + H+ + NADP+  (cytosol)
   Genes: WP_027408908.1

5. NAD kinase  dGTP, EC 2.7.1.23
   DGTP + NAD+ → DGDP + H+ + NADP+  (cytosol)
   Genes: WP_027408908.1

6. NAD kinase  dCTP, EC 2.7.1.23
   DCTP + NAD+ → DCDP + H+ + NADP+  (cytosol)
   Genes: WP_027408908.1

7. NAD kinase  dTTP, EC 2.7.1.23
   DTTP + NAD+ → DTDP + H+ + NADP+  (cytosol)
   Genes: WP_027408908.1

8. Phosphoribosylformylglycinamidine synthase, EC 6.3.5.3
   ATP + N2-Formyl-N1-(5-phospho-D-ribosyl)glycinamide + L-Glutamine + H2O → ADP + 2-(Formamido)-N1-(5-phospho-D-ribosyl)acetamidine + L-Glutamate + 2 H+ + Phosphate  (cytosol)
   Genes: WP_027410389.1 and WP_027410390.1 and WP_027410391.1

9. Phosphoribosylaminoimidazole synthetase, EC 6.3.3.1
   ATP + 2-(Formamido)-N1-(5-phospho-D-ribosyl)acetamidine → ADP + 5-amino-1-(5-phospho-D-ribosyl)imidazole + H+ + Phosphate  (cytosol)
   Genes: WP_027410393.1

Genes: WP_027410566.1, WP_027410567.1, WP_027408908.1, WP_027410393.1, WP_027410389.1, WP_027410390.1, WP_027410391.1